A KEGG organism pathway
Organism: Sphingomonas taxi (Prokaryotes > Bacteria > Alphaproteobacteria > Sphingomonas)
Projected from a reference pathway through KEGG orthologs, so not all of it need apply to this organism.

Interactions and regulation (reference wiring, genes placed by orthology)
  Key: -> activation, -| inhibition, => induced expression, =| repressed expression, --- binding, -+- dissociation, ..> indirect effect, -/- lost interaction, ... state change.
  MC45_01805 [dnaA] => MC45_09980 [gcrA]; MC45_09415 [dnaB]
  MC45_09980 [gcrA] => MC45_11360 [ctrA]
  MC45_09980 [gcrA] =| MC45_09415 [dnaB]
  MC45_11360 [ctrA] => MC45_07960 [divK]; MC45_09220 [ftsQ]; MC45_09210 [ftsZ]; MC45_09215 [ftsA]; MC45_09250 [ftsW]; MC45_09245 [murG]; MC45_13160 [ccrM]; MC45_02295 [flp]/MC45_02300 [flp]; MC45_00580 [rcdA]
  MC45_07960 [divK] -| MC45_02795 [cckA]
  MC45_02795 [cckA] -> MC45_06565 [chpT] (phosphorylation)
  MC45_06565 [chpT] -> MC45_11360 [ctrA] (phosphorylation)
  MC45_06565 [chpT] -| MC45_12350 [cpdR] (phosphorylation)
  MC45_08485 [lon] -| MC45_13160 [ccrM]
  the complex of clpP/MC45_03550 [clpP] + MC45_08515 [clpX] -| MC45_11360 [ctrA]
  the complex of clpP/MC45_03550 [clpP] + MC45_08515 [clpX] -| MC45_12350 [cpdR]

Genes
  MC45_08485: DNA-binding protein [K01338; EC 3.4.21.53]
  MC45_03550: peptidase S14 [K01358; EC 3.4.21.92]
  clpP (MC45_08520): Clp protease [K01358; EC 3.4.21.92]
  MC45_01805: chromosomal replication initiator protein DnaA [K02313]
  MC45_09415: DNA helicase [K02314; EC 5.6.2.3]
  MC45_09245: UDP-diphospho-muramoylpentapeptide beta-N-acetylglucosaminyltransferase [K02563; EC 2.4.1.227]
  MC45_02295: pilus assembly protein [K02651]
  MC45_02300: hypothetical protein [K02651]
  MC45_09210: cell division protein FtsZ [K03531]
  MC45_08515: Clp protease ATP-binding protein [K03544]
  MC45_09250: cell division protein FtsW [K03588; EC 2.4.99.28]
  MC45_09220: cell division protein FtsQ [K03589]
  MC45_09215: cell division protein FtsA [K03590]
  MC45_03060: aspartyl protease family protein [K06985]
  MC45_07960: chemotaxis protein CheY [K11443]
  MC45_04140: peptidase [K11749; EC 3.4.24.-]
  MC45_13160: modification methylase [K13581; EC 2.1.1.72]
  MC45_09980: GcrA cell cycle regulator [K13583]
  MC45_11360: chemotaxis protein CheY [K13584]
  MC45_02795: histidine kinase [K13587; EC 2.7.13.3]
  MC45_06565: histidine phosphotransferase [K13588]
  MC45_12350: response regulator [K13589]
  MC45_00580: regulator of CtrA degradation [K13592]

This pathway is Cell cycle - Caulobacter - Sphingomonas taxi.
KEGG pathway stax04112
Class: Cellular Processes > Cell growth and death
